Pathway: Glycerolipid metabolism - Streptococcus mitis
KEGG pathway smb00561
Organism: Streptococcus mitis (Prokaryotes > Bacteria > Bacilli > Streptococcus)
Derived from the reference map by orthology, which does not show that the pathway is active here.
Class: Metabolism > Lipid metabolism

Reactions:
* 1-Acyl-sn-glycerol 3-phosphate => Phosphatidate. Phosphatidate + CoA <=> 1-Acyl-sn-glycerol 3-phosphate + Acyl-CoA (R02241, EC 2.3.1.51). Catalysed by 1-acyl-sn-glycerol-3-phosphate acyltransferase: smi_0661.
* Glycerol => sn-Glycerol 3-phosphate. ATP + Glycerol <=> ADP + sn-Glycerol 3-phosphate (R00847, EC 2.7.1.30). Catalysed by glycerol kinase: glpK (smi_2035).
* Acyl phosphate + sn-Glycerol 3-phosphate => 1-Acyl-sn-glycerol 3-phosphate. Acyl phosphate + sn-Glycerol 3-phosphate <=> 1-Acyl-sn-glycerol 3-phosphate + Orthophosphate (R12241, EC 2.3.1.275). Catalysed by acyl phosphate:glycerol-3-phosphate acyltransferase: smi_0896.
* Diglucosyldiacylglycerol => Glycerophosphoglycoglycerolipid. Phosphatidylglycerol + Diglucosyldiacylglycerol <=> 1,2-Diacyl-sn-glycerol + Glycerophosphoglycoglycerolipid (R05081, EC 2.7.8.20). Catalysed by lipoteichoic acid synthase: smi_0753.
* 1,2-Diacyl-sn-glycerol => 1,2-Diacyl-3-alpha-D-glucosyl-sn-glycerol. UDP-glucose + 1,2-Diacyl-sn-glycerol <=> UDP + 1,2-Diacyl-3-alpha-D-glucosyl-sn-glycerol (R10850, EC 2.4.1.337). Catalysed by 1,2-diacylglycerol 3-alpha-glucosyltransferase: smi_0995.
* alpha-Kojibiosyldiacylglycerol => Glycerophosphoglycoglycerolipid. Phosphatidylglycerol + alpha-Kojibiosyldiacylglycerol <=> 1,2-Diacyl-sn-glycerol + Glycerophosphoglycoglycerolipid (R10849, EC 2.7.8.20). Catalysed by lipoteichoic acid synthase: smi_0753.
* Glycerone => Glycerone phosphate. Phosphoenolpyruvate + Glycerone <=> Pyruvate + Glycerone phosphate (R01012, EC 2.7.1.121). Catalysed by phosphoenolpyruvate---glycerone phosphotransferase subunit DhaK: smi_1051; phosphoenolpyruvate---glycerone phosphotransferase subunit DhaL: smi_1052.
* D-Glycerate => 2-Phospho-D-glycerate. D-Glycerate + ATP <=> 2-Phospho-D-glycerate + ADP (R08572, EC 2.7.1.165). Catalysed by glycerate 2-kinase: glxK (smi_1161).
* Acyl-[acyl-carrier protein] => Acyl phosphate. Acyl-[acyl-carrier protein] + Orthophosphate <=> Acyl phosphate + Acyl-carrier protein (R12240, EC 2.3.1.274). Catalysed by phosphate acyltransferase: plsX (smi_0053).
